Organism: Saccharum spontaneum
Source: MapMan bin assignment (PLAZA 5.0)

Systemic signalling (15):
Sspon.01G0011570-1A, Sspon.05G0028560-1B, Sspon.02G0037310-2C, Sspon.02G0045800-2C, Sspon.06G0021120-1B, Sspon.01G0011570-2C, Sspon.03G0039520-1C, Sspon.05G0028560-1T, Sspon.08G0001780-2C, Sspon.05G0028560-3D, Sspon.02G0037310-1B, Sspon.02G0045800-3D, Sspon.06G0021120-2C, Sspon.08G0001780-1A, Sspon.02G0045800-1B

Nitrate system (40):
Sspon.01G0000230-1A, Sspon.01G0000230-1P, Sspon.01G0000230-2B, Sspon.01G0000230-2P, Sspon.01G0000230-3C, Sspon.01G0000230-4D, Sspon.01G0014370-1A, Sspon.01G0014370-1P, Sspon.01G0014370-2B, Sspon.01G0014370-3C, Sspon.01G0041260-1B, Sspon.02G0032860-1B, Sspon.02G0032860-1P, Sspon.02G0032860-2C, Sspon.03G0018550-1A, Sspon.03G0018550-2B, Sspon.03G0018550-3C, Sspon.03G0025160-1A, Sspon.03G0025160-2C, Sspon.04G0009070-1A, Sspon.04G0009070-1T, Sspon.04G0009070-3D, Sspon.04G0020480-1A, Sspon.04G0020480-1P, Sspon.04G0020480-1T,
Sspon.04G0020480-2B, Sspon.04G0020480-2P, Sspon.04G0020480-2T, Sspon.04G0020480-3C, Sspon.04G0020480-3P, Sspon.04G0020480-4D, Sspon.04G0020480-4P, Sspon.04G0020480-5P, Sspon.04G0029920-1B, Sspon.05G0008800-1A, Sspon.05G0008800-2B, Sspon.05G0008800-3C, Sspon.05G0008800-4D, Sspon.06G0011150-1A, Sspon.06G0011150-2B

Nitrate (11):
Sspon.04G0002730-1A, Sspon.04G0002730-2C, Sspon.04G0002730-3D, Sspon.04G0024040-1B, Sspon.04G0024040-2C, Sspon.04G0024040-3D, Sspon.04G0024990-1B, Sspon.06G0004940-1A, Sspon.06G0004940-1T, Sspon.06G0004940-2B, Sspon.06G0004940-3C

Ammonium (16):
Sspon.02G0001660-1P, Sspon.04G0004050-3C, Sspon.03G0009080-1P, Sspon.05G0021990-1B, Sspon.01G0007760-1A, Sspon.01G0026870-1A, Sspon.04G0004050-4D, Sspon.01G0007760-3D, Sspon.07G0002550-3C, Sspon.03G0009080-1A, Sspon.05G0021990-2C, Sspon.04G0004050-1A, Sspon.03G0009080-3C, Sspon.04G0004050-2B, Sspon.01G0026870-2D, Sspon.01G0007760-1P

Glutamate deamination (9):
Sspon.03G0004820-1A, Sspon.01G0048650-1B, Sspon.03G0004820-1P, Sspon.05G0006050-2B, Sspon.05G0006050-1A, Sspon.03G0004820-3C, Sspon.03G0004820-2B, Sspon.01G0048650-2D, Sspon.05G0006050-3D

Aspartate aminotransferase (15):
Sspon.04G0001470-4D, Sspon.04G0001470-2B, Sspon.04G0014500-1A, Sspon.04G0001470-1P, Sspon.04G0014500-2B, Sspon.04G0001470-2P, Sspon.03G0006020-3C, Sspon.03G0006020-1A, Sspon.04G0001470-1A, Sspon.04G0001470-3C, Sspon.04G0014500-4D, Sspon.04G0014500-3C, Sspon.03G0031040-1B, Sspon.04G0014500-1P, Sspon.03G0006020-2B

MapMan bin: Nutrient uptake > nitrogen assimilation
Identifier: 25.1
Parent bin: Nutrient uptake
Child terms with annotated genes: Nutrient uptake > nitrogen assimilation > systemic nitrogen signalling (15); Nutrient uptake > nitrogen assimilation > nitrate uptake system (40); Nutrient uptake > nitrogen assimilation > nitrate assimilation (11); Nutrient uptake > nitrogen assimilation > ammonium assimilation (16); Nutrient uptake > nitrogen assimilation > glutamate deamination (9); Nutrient uptake > nitrogen assimilation > aspartate aminotransferase (15)
